Polyketide sugar unit biosynthesis - Saccharothrix camelliae
KEGG pathway scah00523
Organism: Saccharothrix camelliae (Prokaryotes > Bacteria > Actinomycetota > Saccharothrix)
The steps and any description are KEGG's general ones. This genome's genes are matched to them by orthology.
Only part of this genome's gene assignments is listed here.
Class: Metabolism > Metabolism of terpenoids and polyketides

[Reactions]
dTDP-glucose => dTDP-4-oxo-6-deoxy-D-glucose. dTDP-glucose <=> dTDP-4-oxo-6-deoxy-D-glucose + H2O (R06513, EC 4.2.1.46). Catalysed by dTDP-glucose 4,6-dehydratase: rfbB (AB0F89_11460).
